# Inositol phosphate metabolism - Bartonella kosoy
KEGG pathway bky00562
Organism: Bartonella kosoy (Prokaryotes > Bacteria > Alphaproteobacteria > Bartonella)
The steps and any description are KEGG's general ones. This genome's genes are matched to them by orthology.
Class: Metabolism > Carbohydrate metabolism

[Reactions]
1D-myo-Inositol 3-phosphate => myo-Inositol. 1D-myo-Inositol 3-phosphate + H2O <=> myo-Inositol + Orthophosphate (R01187, EC 3.1.3.25). Catalysed by myo-inositol-1(or 4)-monophosphatase: D1093_00390, D1093_02645.
Inositol 1-phosphate => myo-Inositol. Inositol 1-phosphate + H2O <=> myo-Inositol + Orthophosphate (R01185, EC 3.1.3.25). Catalysed by myo-inositol-1(or 4)-monophosphatase: D1093_00390, D1093_02645.
Glycerone phosphate => D-Glyceraldehyde 3-phosphate. D-Glyceraldehyde 3-phosphate <=> Glycerone phosphate (R01015, EC 5.3.1.1). Catalysed by triosephosphate isomerase (TIM): D1093_05755.
myo-Inositol 4-phosphate => myo-Inositol. myo-Inositol 4-phosphate + H2O <=> myo-Inositol + Orthophosphate (R01186, EC 3.1.3.25). Catalysed by myo-inositol-1(or 4)-monophosphatase: D1093_00390, D1093_02645.
